EMBL GEMs Streptomyces pristinaespiralis HCCB 10218: Transport, Inner Membrane (part 1 of 2)
Organism: Streptomyces pristinaespiralis HCCB 10218
150 reactions and 103 genes.
The model file names no subsystems; reactions are grouped by the subsystem or pathway that their identifiers have in BiGG, VMH, KEGG or MetaCyc, so a group may be only a fragment of its pathway.

1. 1,2 diacylglycerol transport via flipping (periplasm to cytoplasm, n-C14:1) (12DGR141tipp)
   1,2-Diacyl-sn-glycerol (ditetradec-7-enoyl, n-C14:1) [periplasm] -> 1,2-Diacyl-sn-glycerol (ditetradec-7-enoyl, n-C14:1) [cytosol]

2. 1,2 diacylglycerol transport via flipping (periplasm to cytoplasm, n-C16:0) (12DGR160tipp)
   1,2-Diacyl-sn-glycerol (dihexadecanoyl, n-C16:0) [periplasm] -> 1,2-Diacyl-sn-glycerol (dihexadecanoyl, n-C16:0) [cytosol]

3. 1,2 diacylglycerol transport via flipping (periplasm to cytoplasm, n-C16:1) (12DGR161tipp)
   1,2-Diacyl-sn-glycerol (dihexadec-9-enoyl, n-C16:1) [periplasm] -> 1,2-Diacyl-sn-glycerol (dihexadec-9-enoyl, n-C16:1) [cytosol]

4. 1,2 diacylglycerol transport via flipping (periplasm to cytoplasm, n-C18:1) (12DGR181tipp)
   1,2-Diacyl-sn-glycerol (dioctadec-11-enoyl, n-C18:1) [periplasm] -> 1,2-Diacyl-sn-glycerol (dioctadec-11-enoyl, n-C18:1) [cytosol]

5. 2-Acyl-sn-glycero-3-phosphatidate (n-C14:1) transporter via facilitated diffusion (periplasm) (2AGPA141tipp)
   2-tetradec-7-enoyl-sn-glycerol 3-phosphate [periplasm] -> 2-tetradec-7-enoyl-sn-glycerol 3-phosphate [cytosol]

6. 2-Acyl-sn-glycero-3-phosphoethanolamine (n-C12:0) transporter via facilitated diffusion (periplasm) (2AGPE120tipp)
   2-Acyl-sn-glycero-3-phosphoethanolamine (n-C12:0) [periplasm] -> 2-Acyl-sn-glycero-3-phosphoethanolamine (n-C12:0) [cytosol]

7. 2-Acyl-sn-glycero-3-phosphoethanolamine (n-C14:0) transporter via facilitated diffusion (periplasm) (2AGPE140tipp)
   2-Acyl-sn-glycero-3-phosphoethanolamine (n-C14:0) [periplasm] -> 2-Acyl-sn-glycero-3-phosphoethanolamine (n-C14:0) [cytosol]

8. 2-Acyl-sn-glycero-3-phosphoethanolamine (n-C14:1) transporter via facilitated diffusion (periplasm) (2AGPE141tipp)
   2-Acyl-sn-glycero-3-phosphoethanolamine (n-C14:1) [periplasm] -> 2-Acyl-sn-glycero-3-phosphoethanolamine (n-C14:1) [cytosol]

9. 2-Acyl-sn-glycero-3-phosphoethanolamine (n-C16:0) transporter via facilitated diffusion (periplasm) (2AGPE160tipp)
   2-Acyl-sn-glycero-3-phosphoethanolamine (n-C16:0) [periplasm] -> 2-Acyl-sn-glycero-3-phosphoethanolamine (n-C16:0) [cytosol]

10. 2-Acyl-sn-glycero-3-phosphoethanolamine (n-C16:1) transporter via facilitated diffusion (periplasm) (2AGPE161tipp)
   2-Acyl-sn-glycero-3-phosphoethanolamine (n-C16:1) [periplasm] -> 2-Acyl-sn-glycero-3-phosphoethanolamine (n-C16:1) [cytosol]

11. 2-Acyl-sn-glycero-3-phosphoethanolamine (n-C18:0) transporter via facilitated diffusion (periplasm) (2AGPE180tipp)
   2-Acyl-sn-glycero-3-phosphoethanolamine (n-C18:0) [periplasm] -> 2-Acyl-sn-glycero-3-phosphoethanolamine (n-C18:0) [cytosol]

12. 2-Acyl-sn-glycero-3-phosphoglycerol (n-C12:0) transporter via facilitated diffusion (periplasm) (2AGPG120tipp)
   2-Acyl-sn-glycero-3-phosphoglycerol (n-C12:0) [periplasm] -> 2-Acyl-sn-glycero-3-phosphoglycerol (n-C12:0) [cytosol]

13. 2-Acyl-sn-glycero-3-phosphoglycerol (n-C14:0) transporter via facilitated diffusion (periplasm) (2AGPG140tipp)
   2-Acyl-sn-glycero-3-phosphoglycerol (n-C14:0) [periplasm] -> 2-Acyl-sn-glycero-3-phosphoglycerol (n-C14:0) [cytosol]

14. 2-Acyl-sn-glycero-3-phosphoglycerol (n-C14:1) transporter via facilitated diffusion (periplasm) (2AGPG141tipp)
   2-Acyl-sn-glycero-3-phosphoglycerol (n-C14:1) [periplasm] -> 2-Acyl-sn-glycero-3-phosphoglycerol (n-C14:1) [cytosol]

15. 2-Acyl-sn-glycero-3-phosphoglycerol (n-C16:0) transporter via facilitated diffusion (periplasm) (2AGPG160tipp)
   2-Acyl-sn-glycero-3-phosphoglycerol (n-C16:0) [periplasm] -> 2-Acyl-sn-glycero-3-phosphoglycerol (n-C16:0) [cytosol]

16. 2-Acyl-sn-glycero-3-phosphoglycerol (n-C16:1) transporter via facilitated diffusion (periplasm) (2AGPG161tipp)
   2-Acyl-sn-glycero-3-phosphoglycerol (n-C16:1) [periplasm] -> 2-Acyl-sn-glycero-3-phosphoglycerol (n-C16:1) [cytosol]

17. 2-Acyl-sn-glycero-3-phosphoglycerol (n-C18:0) transporter via facilitated diffusion (periplasm) (2AGPG180tipp)
   2-Acyl-sn-glycero-3-phosphoglycerol (n-C18:0) [periplasm] -> 2-Acyl-sn-glycero-3-phosphoglycerol (n-C18:0) [cytosol]

18. 2-Acyl-sn-glycero-3-phosphoglycerol (n-C18:1) transporter via facilitated diffusion (periplasm) (2AGPG181tipp)
   2-Acyl-sn-glycero-3-phosphoglycerol (n-C18:1) [periplasm] -> 2-Acyl-sn-glycero-3-phosphoglycerol (n-C18:1) [cytosol]

19. 2DHGLCNkt tpp (2DHGLCNkt_tpp)
   H+ [periplasm] + 2-Dehydro-D-gluconate [periplasm] -> H+ [cytosol] + 2-Dehydro-D-gluconate [cytosol]

20. 3OXOADPt LPAREN pp RPAREN (3OXOADPt_pp)
   H+ [periplasm] + 3-Oxoadipate [periplasm] <-> H+ [cytosol] + 3-Oxoadipate [cytosol]
   Genes: H3L99_RS29565 [WP_050791693_1]

21. 4-hydroxybenzoaldehyde transport in via proton symport  (periplasm) (4HBALDt2pp)
   H+ [periplasm] + 4-Hydroxybenzaldehyde [periplasm] -> H+ [cytosol] + 4-Hydroxybenzaldehyde [cytosol]

22. 4 hydroxyphenylacetate transport in via proton symport periplasm (4HOXPACt2pp)
   H+ [periplasm] + 4-Hydroxyphenylacetate [periplasm] -> H+ [cytosol] + 4-Hydroxyphenylacetate [cytosol]
   Genes: H3L99_RS29865 [WP_005309745_1]

23. 4-aminobutyrate transport in via proton symport (periplasm) (ABUTt2pp)
   4-Aminobutanoate [periplasm] + H+ [periplasm] -> 4-Aminobutanoate [cytosol] + H+ [cytosol]
   Genes: WP_005317561.1

24. N-Acetyl-D-glucosamine transport via PEP:Pyr PTS  (periplasm) (ACGAptspp)
   Phosphoenolpyruvate [cytosol] + N-Acetyl-D-glucosamine [periplasm] -> N-Acetyl-D-glucosamine 6-phosphate [cytosol] + Pyruvate [cytosol]
   Genes: (H3L99_RS05905 [WP_005320115_1] and H3L99_RS02465 [WP_053557643_1]) or (ptsP [WP_005320113_1] and H3L99_RS13650 [WP_053557251_1] and H3L99_RS02465 [WP_053557643_1]) or (H3L99_RS05905 [WP_005320115_1] and H3L99_RS02465 [WP_053557643_1] and H3L99_RS13640 [WP_078535335_1]) or (ptsP [WP_005320113_1] and H3L99_RS05905 [WP_005320115_1] and H3L99_RS02465 [WP_053557643_1] and H3L99_RS13640 [WP_078535335_1])

25. Pyruvate reversible transport via proton symport (periplasm) (PYRt2rpp)
   H+ [periplasm] + Pyruvate [periplasm] <-> H+ [cytosol] + Pyruvate [cytosol]
   Genes: H3L99_RS33095 [WP_005308455_1]

26. N-acetylneuraminate proton symport (periplasm) (ACNAMt2pp)
   N-Acetylneuraminate [periplasm] + H+ [periplasm] -> N-Acetylneuraminate [cytosol] + H+ [cytosol]
   Genes: H3L99_RS05150 [WP_005320371_1]

27. Acetate reversible transport via proton symport (periplasm) (ACt2rpp)
   Acetate [periplasm] + H+ [periplasm] <-> Acetate [cytosol] + H+ [cytosol]
   Genes: H3L99_RS33095 [WP_005308455_1]

28. Na+/Acetate symport (periplasm) (ACt4pp)
   Acetate [periplasm] + Sodium [periplasm] <-> Acetate [cytosol] + Sodium [cytosol]
   Genes: H3L99_RS33095 [WP_005308455_1]

29. Adenine transport via proton symport (reversible) (periplasm) (ADEt2rpp)
   Adenine [periplasm] + H+ [periplasm] <-> Adenine [cytosol] + H+ [cytosol]
   Genes: H3L99_RS16015 [WP_005315903_1]

30. Adenosine transport in via proton symport (periplasm) (ADNt2pp)
   Adenosine [periplasm] + H+ [periplasm] <-> Adenosine [cytosol] + H+ [cytosol]

31. 2-oxoglutarate reversible transport via symport (periplasm) (AKGt2rpp)
   2-Oxoglutarate [periplasm] + H+ [periplasm] <-> 2-Oxoglutarate [cytosol] + H+ [cytosol]
   Genes: H3L99_RS29565 [WP_050791693_1]

32. D-alanyl-D-alanine (DalaDala) transport via ABC system (periplasm) (ALAALAabcpp)
   ATP [cytosol] + H2O [cytosol] + D-Alanyl-D-alanine [periplasm] -> ADP [cytosol] + D-Alanyl-D-alanine [cytosol] + H+ [cytosol] + Phosphate [cytosol]
   Genes: (H3L99_RS31880 [WP_005308981_1] and WP_005311620.1 and H3L99_RS25010 [WP_005311622_1] and H3L99_RS07255 [WP_005319512_1] and H3L99_RS05090 [WP_005320389_1]) or (H3L99_RS31880 [WP_005308981_1] and WP_005311620.1 and H3L99_RS25010 [WP_005311622_1] and H3L99_RS05620 [WP_005320232_1] and H3L99_RS05090 [WP_005320389_1]) or (H3L99_RS26120 [WP_005311219_1] and H3L99_RS25010 [WP_005311622_1] and H3L99_RS25005 [WP_005311625_1] and H3L99_RS23185 [WP_005312446_1] and H3L99_RS23190 [WP_037773826_1]) or (WP_005311620.1 and H3L99_RS25010 [WP_005311622_1] and H3L99_RS25005 [WP_005311625_1] and H3L99_RS23185 [WP_005312446_1] and H3L99_RS23190 [WP_037773826_1]) or (WP_005311620.1 and H3L99_RS25010 [WP_005311622_1] and H3L99_RS23185 [WP_005312446_1] and H3L99_RS26130 [WP_037773622_1] and H3L99_RS23190 [WP_037773826_1]) or (H3L99_RS25010 [WP_005311622_1] and H3L99_RS25005 [WP_005311625_1] and H3L99_RS23185 [WP_005312446_1] and H3L99_RS23180 [WP_005312447_1] and H3L99_RS23190 [WP_037773826_1])

33. L-arginine transport via ABC system (periplasm) (ARGabcpp), EC 3.6.3.21
   ATP [cytosol] + H2O [cytosol] + L-Arginine [periplasm] -> ADP [cytosol] + L-Arginine [cytosol] + H+ [cytosol] + Phosphate [cytosol]
   Genes: H3L99_RS23930 [WP_005312051_1] and H3L99_RS23925 [WP_037773771_1]

34. Arginine/agmatine antiport (periplasm) (ARGAGMt7pp)
   Agmatine [cytosol] + L-Arginine [periplasm] <-> L-Arginine [cytosol] + Agmatine [periplasm]
   Genes: H3L99_RS30510 [WP_005309430_1]

35. L-asparagine reversible transport via proton symport (periplasm) (ASNt2rpp)
   L-Asparagine [periplasm] + H+ [periplasm] <-> L-Asparagine [cytosol] + H+ [cytosol]
   Genes: H3L99_RS07430 [WP_005319444_1]

36. Arsenite transporter via sodium antiport (periplasm) (ASO3t4pp)
   Arsenite [cytosol] + Sodium [periplasm] -> Sodium [cytosol] + Arsenite [periplasm]
   Genes: WP_050791771.1

37. L-aspartate transport in via proton symport (periplasm) (ASPt2pp)
   L-Aspartate [periplasm] + H+ [periplasm] -> L-Aspartate [cytosol] + H+ [cytosol]
   Genes: H3L99_RS20500 [WP_005313866_1]

38. Butanesulfonate transport via ABC system (periplasm) (BUTSO3abcpp)
   ATP [cytosol] + H2O [cytosol] + Butanesulfonate [periplasm] -> ADP [cytosol] + Butanesulfonate [cytosol] + H+ [cytosol] + Phosphate [cytosol]
   Genes: (H3L99_RS30925 [WP_005309279_1] and H3L99_RS29520 [WP_005309914_1] and H3L99_RS28645 [WP_037773439_1]) or (H3L99_RS28650 [WP_005310275_1] and H3L99_RS28640 [WP_005310279_1] and H3L99_RS28645 [WP_037773439_1])

39. Butyrate transport via proton symport, reversible (periplasm) (BUTt2rpp)
   Butyrate (n-C4:0) [periplasm] + H+ [periplasm] <-> Butyrate (n-C4:0) [cytosol] + H+ [cytosol]
   Genes: H3L99_RS33095 [WP_005308455_1]

40. Butyrate transport via sodium symport (periplasm) (BUTt4pp)
   Butyrate (n-C4:0) [periplasm] + Sodium [periplasm] -> Butyrate (n-C4:0) [cytosol] + Sodium [cytosol]
   Genes: H3L99_RS33095 [WP_005308455_1]

41. Benzyl alcohol transport in via proton symport (periplasm) (BZALCt2pp)
   H+ [periplasm] + Benzyl alcohol [periplasm] -> H+ [cytosol] + Benzyl alcohol [cytosol]

42. Benzoate transport in via proton symport (periplasm) (BZt1pp)
   H+ [periplasm] + Benzoate [periplasm] -> H+ [cytosol] + Benzoate [cytosol]
   Genes: H3L99_RS03955 [WP_037775401_1]

43. Calcium transport via ABC system (periplasm) (CA2abcpp), EC 3.6.3.8
   ATP [cytosol] + H2O [cytosol] + Calcium [periplasm] -> ADP [cytosol] + Calcium [cytosol] + H+ [cytosol] + Phosphate [cytosol]
   Genes: H3L99_RS16025 [WP_005315899_1]

44. L-Cysteinylglycine (Cys-Gly) transport via ABC system (periplasm) (CGLYabcpp)
   ATP [cytosol] + H2O [cytosol] + Cys-Gly [periplasm] -> ADP [cytosol] + Cys-Gly [cytosol] + H+ [cytosol] + Phosphate [cytosol]
   Genes: (H3L99_RS26120 [WP_005311219_1] and H3L99_RS25010 [WP_005311622_1] and H3L99_RS25005 [WP_005311625_1] and H3L99_RS23185 [WP_005312446_1] and H3L99_RS23190 [WP_037773826_1]) or (WP_005311620.1 and H3L99_RS25010 [WP_005311622_1] and H3L99_RS25005 [WP_005311625_1] and H3L99_RS23185 [WP_005312446_1] and H3L99_RS23190 [WP_037773826_1]) or (WP_005311620.1 and H3L99_RS25010 [WP_005311622_1] and H3L99_RS23185 [WP_005312446_1] and H3L99_RS26130 [WP_037773622_1] and H3L99_RS23190 [WP_037773826_1]) or (H3L99_RS25010 [WP_005311622_1] and H3L99_RS25005 [WP_005311625_1] and H3L99_RS23185 [WP_005312446_1] and H3L99_RS23180 [WP_005312447_1] and H3L99_RS23190 [WP_037773826_1])

45. CITt kt (CITt_kt)
   Citrate [periplasm] + H+ [periplasm] -> Citrate [cytosol] + H+ [cytosol]
   Genes: WP_005308311.1

46. CO2 transporter via diffusion (periplasm) (CO2tpp)
   CO2 [periplasm] <-> CO2 [cytosol]
   Genes: none (spontaneous)

47. D-carnitine outward transport (H+ antiport) (CRNDt2rpp)
   D-Carnitine [periplasm] + H+ [periplasm] <-> D-Carnitine [cytosol] + H+ [cytosol]
   Genes: proP [WP_005317033_1]

48. L-carnitine outward transport (H+ antiport) (CRNt2rpp)
   L-Carnitine [periplasm] + H+ [periplasm] <-> L-Carnitine [cytosol] + H+ [cytosol]
   Genes: proP [WP_005317033_1]

49. Crotonobetaine transport via ABC system (periplasm) (CTBTabcpp)
   ATP [cytosol] + H2O [cytosol] + Crotonobetaine [periplasm] -> ADP [cytosol] + Crotonobetaine [cytosol] + H+ [cytosol] + Phosphate [cytosol]

50. Cronobetaine outward transport (H+ antiport) (CTBTt2rpp)
   Crotonobetaine [periplasm] + H+ [periplasm] <-> Crotonobetaine [cytosol] + H+ [cytosol]
   Genes: proP [WP_005317033_1]

51. Cytidine transport in via proton symport (periplasm) (CYTDt2pp)
   Cytidine [periplasm] + H+ [periplasm] <-> Cytidine [cytosol] + H+ [cytosol]

52. D-alanine transport in via proton symport (periplasm) (DALAt2pp)
   D-Alanine [periplasm] + H+ [periplasm] -> D-Alanine [cytosol] + H+ [cytosol]

53. D-arabinose transport via proton antiport (periplasm) (DARBt3ipp)
   H+ [periplasm] + D Arabinose [cytosol] -> H+ [cytosol] + D Arabinose [periplasm]
   Genes: H3L99_RS34710 [WP_005307688_1] or H3L99_RS30855 [WP_005309300_1]

54. Ethanesulfonate transport via ABC system (periplasm) (ETHSO3abcpp)
   ATP [cytosol] + H2O [cytosol] + Ethanesulfonate [periplasm] -> ADP [cytosol] + Ethanesulfonate [cytosol] + H+ [cytosol] + Phosphate [cytosol]
   Genes: (H3L99_RS30925 [WP_005309279_1] and H3L99_RS29520 [WP_005309914_1] and H3L99_RS28645 [WP_037773439_1]) or (H3L99_RS28650 [WP_005310275_1] and H3L99_RS28640 [WP_005310279_1] and H3L99_RS28645 [WP_037773439_1])

55. Ethanol reversible transport via diffusion (periplasm) (ETOHtrpp)
   Ethanol [periplasm] <-> Ethanol [cytosol]
   Genes: none (spontaneous)

56. Iron (II) transport via ABC system (GTP) (periplasm) (FE2Gabcpp)
   GTP [cytosol] + H2O [cytosol] + Fe2+ [periplasm] -> Fe2+ [cytosol] + GDP [cytosol] + H+ [cytosol] + Phosphate [cytosol]
   Genes: obgE [WP_053557312_1]

57. Iron (III) transport via ABC system (GTP) (periplasm) (FE3Gabcpp)
   GTP [cytosol] + H2O [cytosol] + Fe3+ [periplasm] -> Fe3+ [cytosol] + GDP [cytosol] + H+ [cytosol] + Phosphate [cytosol]
   Genes: obgE [WP_053557312_1]

58. Enterochelin transport2 via ABC system periplasm (FEENTER2tpp)
   ATP [cytosol] + Enterochelin [cytosol] + H2O [cytosol] -> ADP [cytosol] + H+ [cytosol] + Phosphate [cytosol] + Enterochelin [periplasm]
   Genes: WP_078951283.1

59. Enterochelin transport (secretion) (FEENTERtpp)
   Enterochelin [cytosol] + H+ [periplasm] -> H+ [cytosol] + Enterochelin [periplasm]
   Genes: H3L99_RS10545 [WP_005318394_1]

60. D-fructose transport via PEP:Pyr PTS (periplasm) (FRUptspp)
   Phosphoenolpyruvate [cytosol] + D-Fructose [periplasm] -> D-Fructose 1-phosphate [cytosol] + Pyruvate [cytosol]
   Genes: (H3L99_RS02470 [WP_053557642_1] and H3L99_RS02465 [WP_053557643_1]) or (ptsP [WP_005320113_1] and H3L99_RS02470 [WP_053557642_1] and H3L99_RS02465 [WP_053557643_1])

61. Sn-glycerol-3-phosphoethanolamine transport via ABC system (periplasm) (G3PEabcpp)
   ATP [cytosol] + H2O [cytosol] + Sn-Glycero-3-phosphoethanolamine [periplasm] -> ADP [cytosol] + Sn-Glycero-3-phosphoethanolamine [cytosol] + H+ [cytosol] + Phosphate [cytosol]
   Genes: (H3L99_RS31820 [WP_005309016_1] and H3L99_RS07595 [WP_005319397_1] and H3L99_RS03390 [WP_005320945_1] and WP_037776778.1) or (H3L99_RS13135 [WP_005317220_1] and H3L99_RS07595 [WP_005319397_1] and H3L99_RS03390 [WP_005320945_1] and WP_037776778.1)

62. Sn-glycerol-3-phosphoglycerol transport via ABC system (periplasm) (G3PGabcpp)
   ATP [cytosol] + H2O [cytosol] + Glycerophosphoglycerol [periplasm] -> ADP [cytosol] + Glycerophosphoglycerol [cytosol] + H+ [cytosol] + Phosphate [cytosol]
   Genes: (H3L99_RS31820 [WP_005309016_1] and H3L99_RS07595 [WP_005319397_1] and H3L99_RS03390 [WP_005320945_1] and WP_037776778.1) or (H3L99_RS13135 [WP_005317220_1] and H3L99_RS07595 [WP_005319397_1] and H3L99_RS03390 [WP_005320945_1] and WP_037776778.1)

63. D-galactonate transport via proton symport (periplasm) (GALCTNt2pp)
   D-Galactonate [periplasm] + H+ [periplasm] -> D-Galactonate [cytosol] + H+ [cytosol]
   Genes: H3L99_RS34870 [WP_037772951_1]

64. D-galacturonate transport via proton symport, reversible (periplasm) (GALURt2rpp)
   D-Galacturonate [periplasm] + H+ [periplasm] <-> D-Galacturonate [cytosol] + H+ [cytosol]
   Genes: WP_005308528.1

65. D-gluconate transport via proton symport, reversible (periplasm) (GLCNt2rpp)
   D-Gluconate [periplasm] + H+ [periplasm] <-> D-Gluconate [cytosol] + H+ [cytosol]
   Genes: H3L99_RS22685 [WP_005312695_1] or H3L99_RS07445 [WP_005319438_1]

66. D-glucose transport via PEP:Pyr PTS (periplasm) (GLCptspp)
   Phosphoenolpyruvate [cytosol] + D-Glucose [periplasm] -> D-Glucose 6-phosphate [cytosol] + Pyruvate [cytosol]
   Genes: (H3L99_RS05905 [WP_005320115_1] and H3L99_RS02465 [WP_053557643_1]) or (H3L99_RS05905 [WP_005320115_1] and H3L99_RS02465 [WP_053557643_1] and H3L99_RS13640 [WP_078535335_1]) or (ptsP [WP_005320113_1] and H3L99_RS05905 [WP_005320115_1] and H3L99_RS02465 [WP_053557643_1] and H3L99_RS13640 [WP_078535335_1])

67. D-glucose transport in via proton symport (periplasm) (GLCt2pp)
   D-Glucose [periplasm] + H+ [periplasm] -> D-Glucose [cytosol] + H+ [cytosol]
   Genes: H3L99_RS25640 [WP_005311386_1]

68. D-glucuronate transport via proton symport, reversible (periplasm) (GLCURt2rpp)
   D-Glucuronate [periplasm] + H+ [periplasm] <-> D-Glucuronate [cytosol] + H+ [cytosol]
   Genes: WP_005308528.1

69. L-glutamate transport via proton symport, reversible (periplasm) (GLUt2rpp)
   L-Glutamate [periplasm] + H+ [periplasm] <-> L-Glutamate [cytosol] + H+ [cytosol]
   Genes: H3L99_RS20500 [WP_005313866_1]

70. Glycine betaine transport via proton symport (periplasm) (GLYBt2pp)
   Glycine betaine [periplasm] + H+ [periplasm] -> Glycine betaine [cytosol] + H+ [cytosol]
   Genes: proP [WP_005317033_1]

71. Sn-Glycerol 3-phosphate transport via ABC system (periplasm) (GLYC3Pabcpp), EC 3.6.3.20
   ATP [cytosol] + H2O [cytosol] + Glycerol 3-phosphate [periplasm] -> ADP [cytosol] + Glycerol 3-phosphate [cytosol] + H+ [cytosol] + Phosphate [cytosol]
   Genes: (H3L99_RS31820 [WP_005309016_1] and H3L99_RS07595 [WP_005319397_1] and H3L99_RS03390 [WP_005320945_1] and WP_037776778.1) or (H3L99_RS13135 [WP_005317220_1] and H3L99_RS07595 [WP_005319397_1] and H3L99_RS03390 [WP_005320945_1] and WP_037776778.1)

72. Glycerol transport via channel (periplasm) (GLYCtpp)
   Glycerol [cytosol] <-> Glycerol [periplasm]
   Genes: H3L99_RS00340 [WP_005322124_1] (can also be spontaneous)

73. Guanosine transport in via proton symport (periplasm) (GSNt2pp)
   Guanosine [periplasm] + H+ [periplasm] -> Guanosine [cytosol] + H+ [cytosol]

74. Guanine transport in via proton symport (periplasm) (GUAt2pp)
   Guanine [periplasm] + H+ [periplasm] -> Guanine [cytosol] + H+ [cytosol]
   Genes: H3L99_RS28990 [WP_053556801_1]

75. H2O transport via diffusion (periplasm) (H2Otpp)
   H2O [periplasm] <-> H2O [cytosol]
   Genes: none (spontaneous)

76. Hexanoate transport via proton symport, reversible (periplasm) (HEXt2rpp)
   H+ [periplasm] + Hexanoate (n-C6:0) [periplasm] <-> H+ [cytosol] + Hexanoate (n-C6:0) [cytosol]

77. L-histidine transport via ABC system (periplasm) (HISabcpp), EC 3.6.3.21
   ATP [cytosol] + H2O [cytosol] + L-Histidine [periplasm] -> ADP [cytosol] + H+ [cytosol] + L-Histidine [cytosol] + Phosphate [cytosol]
   Genes: H3L99_RS23930 [WP_005312051_1] and H3L99_RS23925 [WP_037773771_1]

78. Hypoxanthine transport in via proton symport (periplasm) (HXANt2pp)
   H+ [periplasm] + Hypoxanthine [periplasm] -> H+ [cytosol] + Hypoxanthine [cytosol]
   Genes: H3L99_RS28990 [WP_053556801_1]

79. ICITt kt (ICITt_kt)
   H+ [periplasm] + Isocitrate [periplasm] <-> H+ [cytosol] + Isocitrate [cytosol]
   Genes: WP_005308311.1

80. L-isoleucine transport via ABC system (periplasm) (ILEabcpp)
   ATP [cytosol] + H2O [cytosol] + L-Isoleucine [periplasm] -> ADP [cytosol] + H+ [cytosol] + L-Isoleucine [cytosol] + Phosphate [cytosol]
   Genes: (H3L99_RS30260 [WP_005309543_1] and H3L99_RS30255 [WP_005309545_1] and H3L99_RS09155 [WP_005318870_1] and H3L99_RS07890 [WP_005319292_1] and WP_078951343.1) or (H3L99_RS09175 [WP_005318862_1] and H3L99_RS09165 [WP_005318866_1] and H3L99_RS09160 [WP_005318868_1] and H3L99_RS09170 [WP_037774967_1] and H3L99_RS30250 [WP_053556754_1])

81. Na+/myo-inositol symporter (periplasm) (INOSTt4pp)
   Myo-Inositol [periplasm] + Sodium [periplasm] -> Myo-Inositol [cytosol] + Sodium [cytosol]
   Genes: H3L99_RS15295 [WP_005316315_1]

82. Isethionate transport via ABC system (periplasm) (ISETACabcpp)
   ATP [cytosol] + H2O [cytosol] + Isethionic acid [periplasm] -> ADP [cytosol] + H+ [cytosol] + Isethionic acid [cytosol] + Phosphate [cytosol]
   Genes: (H3L99_RS30925 [WP_005309279_1] and H3L99_RS29520 [WP_005309914_1] and H3L99_RS28645 [WP_037773439_1]) or (H3L99_RS28650 [WP_005310275_1] and H3L99_RS28640 [WP_005310279_1] and H3L99_RS28645 [WP_037773439_1])